Organism: Limimaricola hongkongensis DSM 17492. Proteins placed by automatic annotation (unreviewed entries).

Member: glycerol-3-phosphate dehydrogenase [NAD(P)(+)] (EC 1.1.1.94); glycerol-3-phosphate dehydrogenase (NAD(+)) (EC 1.1.1.8). Genes: gpsA (Lokhon_00721, A0A017HHC5)
  sn-glycerol 3-phosphate + NAD(+) = dihydroxyacetone phosphate + NADH + H(+) [RHEA:11092]
  sn-glycerol 3-phosphate + NADP(+) = dihydroxyacetone phosphate + NADPH + H(+) [RHEA:11096]

Pathway: glycerophospholipid metabolism (membrane lipid metabolism) in Limimaricola hongkongensis DSM 17492.
